Organism: Mus musculus (translated from human by orthology)
Evidence: text mining, prediction, high-throughput screens or automatic expansion of pathway diagrams; not curated as such by hand

Text-mined or predicted regulation:
Transcription factors without a cited paper, each regulates transcription of [this gene product]: Atf3, Bhlhe40, Ep300, Esrra, Mafk, Myc, Nr3c1, Sin3a, Tcf12 [ENCODE-proximal]; Ctcf [ENCODE-proximal, PAZAR, DoRothEA confidence D]; E2f2 [RegNetwork, TRED, DoRothEA confidence D]; Egr1, Ets1, Fos, Foxp1, Hnf4a, Mitf, Prdm14, Tfap2c [PAZAR, DoRothEA confidence D]; Klf13, Tfdp1, Zhx2 [ReMap, DoRothEA confidence D]

Target: Ppp1r3e
Identifier: H3BJB2